# NF-kappa B signaling pathway - Ochotona curzoniae (black-lipped pika)
KEGG pathway ocz04064
Organism: Ochotona curzoniae (black-lipped pika) (Eukaryotes > Animals > Mammals > Lagomorpha)
Derived from the reference map by orthology, which does not show that the pathway is active here.
Class: Environmental Information Processing > Signal transduction

Interactions and regulation (reference wiring, genes placed by orthology):
* Key: -> activation, -| inhibition, => induced expression, =| repressed expression, --- binding, -+- dissociation, ..> indirect effect, -/- lost interaction, ... state change.
* LAT -> PLCG1
* PRKCQ -> CARD10/CARD11 (phosphorylation)
* IL1B -> IL1R1
* IL1R1 -> the complex of IRAK1/IRAK4 + MYD88 + TRAF6
* the complex of IRAK1/IRAK4 + MYD88 + TRAF6 -> the complex of TAB1/TAB2/TAB3 + MAP3K7
* SYK -> BTK (phosphorylation)
* the complex of BTK + BLNK -> PLCG2
* PRKCB -> CARD10/CARD11 (phosphorylation)
* TNF -> TNFRSF1A
* TNFRSF1A -> the complex of TRAF2/TRAF5 + 121159053 [RIPK1] + 121167689 [TRADD]
* the complex of TRAF2/TRAF5 + 121159053 [RIPK1] + 121167689 [TRADD] -> the complex of TAB1/TAB2/TAB3 + MAP3K7
* EDA -> EDAR
* EDAR --- EDARADD
* EDARADD --- TRAF6
* TRAF6 -> the complex of TAB1/TAB2/TAB3 + MAP3K7
* EDA -> EDA2R
* EDA2R --- the complex of TRAF3 + TRAF6
* the complex of TRAF3 + TRAF6 -> the complex of TAB1/TAB2/TAB3 + MAP3K7
* BIRC3/BIRC2 ubiquitinates 121159053 [RIPK1]
* CYLD/121166774 [CYLD] -| TRAF6
* MAP3K7 -> IKBKB (phosphorylation)
* IKBKB phosphorylates NFKBIA
* NFKBIA -+- the complex of NFKB1 + RELA
* the complex of NFKB1 + RELA => BIRC3/BIRC2; XIAP; BCL2L1; BCL2; GADD45G/GADD45A/GADD45B; TRAF1/TRAF2; BCL2A1; NFKB2; CXCL8; IL1B; TNF; TNFAIP3; NFKBIA; PTGS2; 121170258 [CCL4]; VCAM1
* NFKB1 => 121166303 [CFLAR]/121167007 [CFLAR]
* CD14 -> TLR4/121167648 [TLR4]
* TLR4/121167648 [TLR4] -> the complex of TIRAP + MYD88; TICAM1
* TICAM1 -> the complex of 121159053 [RIPK1] + TRAF6
* the complex of 121159053 [RIPK1] + TRAF6 -> the complex of TAB1/TAB2/TAB3 + MAP3K7
* the complex of TIRAP + MYD88 -> the complex of IRAK1/IRAK4 + TRAF6
* the complex of IRAK1/IRAK4 + TRAF6 -> the complex of TAB1/TAB2/TAB3 + MAP3K7
* TRIM25/121162442 [TRIM25] ubiquitinates RIGI
* RIGI -> TRAF2/TRAF6
* TRAF2/TRAF6 -> the complex of TAB1/TAB2/TAB3 + MAP3K7
* PPP1R13L/121166905 [PPP1R13L] -| RELA
* CD40LG -> CD40
* CD40 --- TRAF6; the complex of TRAF2 + TRAF3
* the complex of TRAF2 + TRAF3 -> MAP3K14
* MAP3K14 -> CHUK (phosphorylation)
* CHUK -> NFKB2 (phosphorylation)
* BIRC3/BIRC2 ubiquitinates TRAF3
* CSNK2B phosphorylates NFKBIA
* NFKBIA -+- the complex of NFKB1 + RELA
* the complex of NFKB1 + RELA => BCL2L1; BCL2A1
* NFKBIA -+- the complex of NFKB1 + RELA
* the complex of NFKB1 + RELA => PLAU; BCL2L1
* TNFSF11 -> TNFRSF11A
* TNFRSF11A --- the complex of TRAF6 + TRAF2
* the complex of TRAF6 + TRAF2 -> MAP3K14; the complex of TAB1/TAB2/TAB3 + MAP3K7
* TNFSF14 -> LTBR
* LTBR --- the complex of TRAF2 + TRAF5; the complex of TRAF2 + TRAF3
* the complex of TRAF2 + TRAF5 -> MAP3K14
* MAP3K14 -> the complex of TAB1/TAB2/TAB3 + MAP3K7
* the complex of TRAF2 + TRAF3 -> MAP3K14
* TNFSF13B -> TNFRSF13C
* TNFRSF13C --- the complex of TRAF2 + TRAF3
* the complex of TRAF2 + TRAF3 -> MAP3K14; BTK
* BTK -> the complex of IKBKG + CHUK + IKBKB
* EDA2R --- the complex of TRAF3 + TRAF6
* the complex of TRAF3 + TRAF6 -> MAP3K14
* NFKB2 => CCL19; CCL21; CXCL12; TNFSF13B; ICAM1

Genes:
* PLCG1 (121157332): (RefSeq) 1-phosphatidylinositol 4,5-bisphosphate phosphodiesterase gamma-1 isoform X1 [K01116; EC 3.1.4.11]
* PLAU (121153421): urokinase plasminogen activator [K01348; EC 3.4.21.73]
* BCL2 (121159714): apoptosis regulator Bcl-2 isoform X1 [K02161]
* BCL2A1 (121148526): hematopoietic Bcl-2-related protein A1 [K02162]
* NFKB1 (121146973): nuclear factor NF-kappa-B p105 subunit [K02580]
* 121159053: receptor-interacting serine/threonine-protein kinase 1-like isoform X1 [K02861; EC 2.7.11.1]
* CSNK2B (121161934): casein kinase II subunit beta [K03115]
* TNF (121161949): tumor necrosis factor superfamily, member 2 [K03156]
* TNFRSF1A (121155443): (RefSeq) tumor necrosis factor receptor superfamily member 1A [K03158]
* LTBR (121155445): lymphotoxin beta receptor TNFR superfamily member 3 [K03159]
* CD40 (121157288): (RefSeq) tumor necrosis factor receptor superfamily member 5 isoform X1 [K03160]
* CD40LG (121169016): (RefSeq) CD40 ligand isoform X1 [K03161]
* 121167689: tumor necrosis factor receptor type 1-associated DEATH domain protein-like [K03171]
* TRAF1 (121144618): TNF receptor-associated factor 1 [K03172]
* TRAF2 (121144517): (RefSeq) TNF receptor-associated factor 2 isoform X1 [K03173; EC 2.3.2.27]
* TRAF3 (121152844): TNF receptor-associated factor 3 [K03174]
* TRAF6 (121156428): (RefSeq) TNF receptor-associated factor 6 [K03175; EC 2.3.2.27]
* IL1R1 (121165419): (RefSeq) interleukin-1 receptor type 1 [K04386]
* CD14 (121151191): (RefSeq) monocyte differentiation antigen CD14 [K04391]
* GADD45G (121144631): growth arrest and DNA-damage-inducible protein [K04402]
* GADD45A (121155214): growth arrest and DNA-damage-inducible protein [K04402]
* GADD45B (121163066): growth arrest and DNA-damage-inducible protein [K04402]
* TAB1 (121160401): TAK1-binding protein 1 [K04403]
* TAB2 (121146036): TAK1-binding protein 2 [K04404]
* MAP3K7 (121158767): mitogen-activated protein kinase kinase kinase 7 [K04427; EC 2.7.11.25]
* MAP3K14 (121162345): mitogen-activated protein kinase kinase kinase 14 [K04466; EC 2.7.11.25]
* CHUK (121164243): inhibitor of nuclear factor kappa-B kinase subunit alpha [K04467; EC 2.7.11.10]
* NFKB2 (121164203): nuclear factor of kappa light polypeptide gene enhancer in B-cells 2 [K04469]
* IL1B (121165081): interleukin 1 beta [K04519]
* BCL2L1 (121157425): bcl-2-like protein 1 [K04570]
* 121166303: CASP8 and FADD-like apoptosis regulator [K04724]
* 121167007: CASP8 and FADD-like apoptosis regulator isoform X1 [K04724]
* XIAP (121169425): E3 ubiquitin-protein ligase XIAP [K04725; EC 2.3.2.27]
* ATM (121154090): serine-protein kinase ATM [K04728; EC 2.7.11.1]
* MYD88 (121145767): myeloid differentiation primary response protein MyD88 [K04729]
* IRAK1 (121152508): interleukin-1 receptor-associated kinase 1 [K04730; EC 2.7.11.1]
* IRAK4 (121155507): interleukin-1 receptor-associated kinase 4 [K04733; EC 2.7.11.1]
* NFKBIA (121148989): (RefSeq) NF-kappa-B inhibitor alpha [K04734]
* RELA (121150118): transcription factor p65 [K04735]
* TNFRSF11A (121159521): (RefSeq) tumor necrosis factor receptor superfamily member 11A [K05147]
* TNFRSF13C (121160809): (RefSeq) tumor necrosis factor receptor superfamily member 13C [K05151]
* EDAR (121153174): tumor necrosis factor receptor superfamily member EDAR [K05162]
* EDA2R (121170871): tumor necrosis factor receptor superfamily member 27 [K05163]
* 121157207: lipopolysaccharide-binding protein-like [K05399]
* LY96 (121165545): lymphocyte antigen 96 [K05400]
* TIRAP (121164549): toll-interleukin 1 receptor (TIR) domain-containing adaptor protein [K05403]
* TNFSF11 (121163668): (RefSeq) tumor necrosis factor ligand superfamily member 11 [K05473]
* TNFSF13B (121163581): (RefSeq) tumor necrosis factor ligand superfamily member 13B isoform X1 [K05476]
* TNFSF14 (121163383): (RefSeq) tumor necrosis factor ligand superfamily member 14 isoform X1 [K05477]
* EDA (121169985): ectodysplasin-A [K05480]
* CCL19 (121144952): C-C motif chemokine 19 [K05512]
* TICAM1 (121163251): toll-like receptor adapter molecule 1 [K05842]
* LYN (121151267): (RefSeq) tyrosine-protein kinase Lyn isoform X1 [K05854; EC 2.7.10.2]
* SYK (121172419): spleen tyrosine kinase [K05855; EC 2.7.10.2]
* LCK (121152199): lymphocyte cell-specific protein tyrosine kinase [K05856; EC 2.7.10.2]
* PLCG2 (121157882): (RefSeq) 1-phosphatidylinositol 4,5-bisphosphate phosphodiesterase gamma-2 isoform X1 [K05859; EC 3.1.4.11]
* ICAM1 (121160459): (RefSeq) intercellular adhesion molecule 1 isoform X1 [K06490]
* VCAM1 (121168435): (RefSeq) vascular cell adhesion protein 1 isoform X1 [K06527]
* IKBKB (121165528): inhibitor of nuclear factor kappa-B kinase subunit beta [K07209; EC 2.7.11.10]
* IKBKG (121152523): inhibitor of nuclear factor kappa-B kinase subunit gamma [K07210]
* LAT (121151588): linker for activation of T cells family member 1 [K07362]
* CARD11 (121162803): caspase recruitment domain-containing protein 11 [K07367]
* BCL10 (121161077): B-cell CLL/lymphoma 10 [K07368]
* MALT1 (121159700): mucosa-associated lymphoid tissue lymphoma translocation protein 1 [K07369; EC 3.4.22.-]
* BTK (121169017): Bruton agammaglobulinemia tyrosine kinase [K07370; EC 2.7.10.2]
* BLNK (121164288): B-cell linker protein [K07371]
* CYLD (121158091): ubiquitin carboxyl-terminal hydrolase CYLD [K08601; EC 3.4.19.12]
* 121166774: ubiquitin carboxyl-terminal hydrolase CYLD [K08601; EC 3.4.19.12]
* TRAF5 (121160022): TNF receptor-associated factor 5 [K09849]
* CXCL8 (121147030): interleukin 8 [K10030]
* CXCL12 (121149781): C-X-C motif chemokine 12 [K10031]
* PIDD1 (121150282): leucine-rich repeats and death domain-containing protein [K10130]
* TLR4 (121144779): (RefSeq) toll-like receptor 4 isoform X1 [K10160]
* 121167648: toll-like receptor 4 isoform X1 [K10160]
* UBE2I (121151795): SUMO-conjugating enzyme UBC9 [K10577]
* 121162442: tripartite motif-containing protein 25 [K10652; EC 2.3.2.27]
* TRIM25 (121169681): tripartite motif-containing protein 25 [K10652; EC 2.3.2.27]
* 121148334: T cell receptor alpha chain V region [K10784]
* TNFAIP3 (121146014): tumor necrosis factor, alpha-induced protein 3 [K11859; EC 3.4.19.12]
* PTGS2 (121159914): prostaglandin-endoperoxide synthase 2 [K11987; EC 1.14.99.1]
* RIGI (121145084): ATP-dependent RNA helicase DDX58 [K12646; EC 5.6.2.6]
* TAB3 (121169475): TAK1-binding protein 3 [K12793]
* 121170258: C-C motif chemokine 4 [K12964]
* BIRC3 (121154069): baculoviral IAP repeat-containing protein 2/3 [K16060]
* BIRC2 (121154070): baculoviral IAP repeat-containing protein 2/3 [K16060]
* CCL21 (121144922): C-C motif chemokine 21 [K16062]
* PIAS4 (121163233): E3 SUMO-protein ligase PIAS4 [K16065; EC 2.3.2.27]
* ERC1 (121151022): (RefSeq) ELKS/Rab6-interacting/CAST family member 1 isoform X1 [K16072]
* PRKCQ (121147902): novel protein kinase C theta type [K18052; EC 2.7.11.13]
* PRKCB (121151603): classical protein kinase C beta type [K19662; EC 2.7.11.13]
* CARD10 (121163550): caspase recruitment domain-containing protein 10 [K20912]
* EDARADD (121148097): ectodysplasin-A receptor-associated adapter protein [K23324]
* PARP1 (121147915): poly [ADP-ribose] polymerase 1 [K24070; EC 2.4.2.30]
* PPP1R13L (121153831): RelA-associated inhibitor [K27356]
* 121166905: RelA-associated inhibitor [K27356]
